Organism: Eucalyptus grandis
Source: MapMan bin assignment (MapMan 3, Phytozome 201)

Genes assigned to this bin (45):
XM_030635867.1 EUGRSUZ_L01376 EUGRSUZ_J02457 EUGRSUZ_L02893 LOC104423461 LOC104433813 LOC104433816 LOC104456038 XM_030628401.1 EUGRSUZ_J02456 LOC104422088 LOC104421431 EUGRSUZ_C00102 LOC104422095 LOC104422777 LOC104423985 LOC104415260 LOC104422077 XM_030633065.1 LOC104433815 LOC104424849 LOC104414350 LOC104415555 EUGRSUZ_J01632 EUGRSUZ_B00914
LOC104414381 XM_030641226.1 LOC104435685 LOC104421430 LOC104423698 LOC104435686 LOC104421567 EUGRSUZ_K00923 EUGRSUZ_J00647 LOC104422779 LOC104417065 XM_030632067.1 LOC104454680 LOC104433660 EUGRSUZ_L01537 LOC104414380 EUGRSUZ_J02460 LOC104427078 LOC104426757 LOC104450015

Further genes annotated to more specific terms (66):
EUGRSUZ_A01181, EUGRSUZ_A01556, EUGRSUZ_A01928, EUGRSUZ_C03662, EUGRSUZ_C03898, EUGRSUZ_E01718, EUGRSUZ_F03130, EUGRSUZ_H02460, EUGRSUZ_H02462, EUGRSUZ_H04579, EUGRSUZ_J02679, EUGRSUZ_K01950, EUGRSUZ_K01953, EUGRSUZ_K01954, EUGRSUZ_K01958, EUGRSUZ_K01959, EUGRSUZ_K01961, EUGRSUZ_L00881, EUGRSUZ_L01536, EUGRSUZ_L01888, EUGRSUZ_L01889, EUGRSUZ_L02199, EUGRSUZ_L02927, EUGRSUZ_L02930, LOC104416964,
LOC104416965, LOC104416972, LOC104418061, LOC104418062, LOC104418940, LOC104419643, LOC104423027, LOC104425585, LOC104425586, LOC104425590, LOC104425595, LOC104427565, LOC104427566, LOC104429496, LOC104433472, LOC104436488, LOC104438320, LOC104438704, LOC104438999, LOC104441065, LOC104441656, LOC104441706, LOC104441784, LOC104443114, LOC104443117,
LOC104443988, LOC104446409, LOC104446410, LOC104449628, LOC104451965, LOC104452289, LOC104452430, LOC104453358, LOC104453381, LOC104456737, XM_030624176.1, XM_030629027.1, XM_030634752.1, XM_030636131.1, XM_030643004.1, XM_030643005.1

MapMan bin: misc > gluco-, galacto- and mannosidases
Identifier: 26.3
Parent bin: misc
Child terms with annotated genes: misc > gluco-, galacto- and mannosidases > alpha-galactosidase (18); misc > gluco-, galacto- and mannosidases > beta-galactosidase (22); misc > gluco-, galacto- and mannosidases > alpha-mannosidase (3); misc > gluco-, galacto- and mannosidases > endoglucanase (16); misc > gluco-, galacto- and mannosidases > glycosyl hydrolase family 5 (8)
